# Vesicle trafficking > endocytic trafficking > Retromer-mediated protein recycling > regulatory factor (SNX1)

Organism: Eragrostis curvula
Source: MapMan bin assignment (PLAZA 5.0)

Genes assigned to this bin (1):
- EJB05_18352

Identifier: 22.4.2.2
Parent bin: Vesicle trafficking > endocytic trafficking > Retromer-mediated protein recycling
